Lysine biosynthesis in Infirmifilum uzonense 1807-2

Genome GCF_000993805.1 (Crenarchaeota); 2 of 12 orthologous groups present.

- DapA, 4-hydroxy-tetrahydrodipicolinate synthase (COG0329; EC 4.3.3.7): MA03_RS02305 (WP_052883726.1, 301 aa)
  L-aspartate 4-semialdehyde + pyruvate = (2S,4S)-4-hydroxy-2,3,4,5-tetrahydrodipicolinate + H2O + H(+)
- Saccharopine reductase, EC 1.5.1.10 (COG1748): MA03_RS03230 (WP_257719671.1, 400 aa)
Not found in this genome: MetL1 (COG0527), Asd (COG0136), DapB (COG0289), DapD (COG2171), AbgB (COG1473), DapF (COG0253), LysA (COG0019), ARO8 (COG1167), LysX (COG0189), Lys2b (COG3320)
